Nkpd1
Organism: Mus musculus (translated from human by orthology)
Evidence: text mining, prediction, high-throughput screens or automatic expansion of pathway diagrams; not curated as such by hand
Identifier: H7BX48

Text-mined or predicted regulation:
Transcription factors without a cited paper, each regulates transcription of Nkpd1: Egr1, Esr1, Fos, Hnf4a, Tfap2c [PAZAR, DoRothEA confidence D]; Foxp2, Snai2 [ReMap, DoRothEA confidence D]; Nr3c1 [ENCODE-proximal]